One subsystem of Gut microbiome atlas model msp_0514, a genome-scale metabolic model of unclassified Lachnospiraceae (metagenomic species pangenome msp_0514): 16 reactions.
The model file names no subsystems; reactions are grouped by the subsystem or pathway that their identifiers have in BiGG, VMH, KEGG or MetaCyc, so a group may be only a fragment of its pathway.

- ATP + D-Ribose → ADP + ribose-5-phosphate in the cytosol. ATP:D-ribose 5-phosphotransferase (EC 2.7.1.15), no gene assigned.
- ATP + ribose-5-phosphate → AMP + PRPP in the cytosol. ATP:D-ribose-5-phosphate pyrophosphotransferase (EC 2.7.6.1), no gene assigned.
- ribose-5-phosphate ⇌ D-Ribulose5-phosphate in the cytosol. D-Ribose-5-phosphate ketol-isomerase (EC 5.3.1.6), no gene assigned.
- D-Ribulose5-phosphate ⇌ D-Xylulose5-phosphate in the cytosol. D-Ribulose-5-phosphate 3-epimerase (EC 5.1.3.1), no gene assigned.
- Ribose 1-phosphate ⇌ ribose-5-phosphate in the cytosol. D-Ribose 1,5-phosphomutase (EC 5.4.2.2, 5.4.2.7), no gene assigned.
- NAD + beta-D-Glucose ⇌ NADH + H+ + Gluconolactone in the cytosol. beta-D-Glucose:NAD+ 1-oxoreductase (EC 1.1.1.47), no gene assigned.
- NADP + beta-D-Glucose ⇌ NADPH + H+ + Gluconolactone in the cytosol. beta-D-Glucose:NADP+ 1-oxoreductase (EC 1.1.1.47), no gene assigned.
- ATP + 2-keto-3-deoxygluconate → ADP + 2-Keto-3-deoxy-6-phosphogluconate in the cytosol. ATP:2-dehydro-3-deoxy-D-gluconate 6-phosphotransferase (EC 2.7.1.45), no gene assigned.
- 2-Keto-3-deoxy-6-phosphogluconate ⇌ Pyruvate + Glyceraldehyde3-phosphate in the cytosol. 2-dehydro-3-deoxy-D-gluconate-6-phosphate (EC 4.1.2.14), no gene assigned.
- deoxyribose-5-phosphate ⇌ Acetaldehyde + Glyceraldehyde3-phosphate in the cytosol. 2-Deoxy-D-ribose-5-phosphate acetaldehyde-lyase (EC 4.1.2.4), no gene assigned.
- Glyceraldehyde3-phosphate + Sedoheptulose7-phosphate → ribose-5-phosphate + D-Xylulose5-phosphate in the cytosol. Sedoheptulose-7-phosphate:D-glyceraldehyde-3-phosphate (EC 2.2.1.1), no gene assigned.
- Glyceraldehyde3-phosphate + Sedoheptulose7-phosphate ⇌ D-fructose-6-phosphate + D-Erythrose4-phosphate in the cytosol. Sedoheptulose-7-phosphate:D-glyceraldehyde-3-phosphate (EC 2.2.1.2), no gene assigned.
- H2O + 6-phospho-D-glucono-1-5-lactone → H+ + 6-Phospho-D-gluconate in the cytosol. 6-Phospho-D-glucono-1,5-lactone lactonohydrolase (EC 3.1.1.31), no gene assigned.
- deoxyribose-1-phosphate ⇌ deoxyribose-5-phosphate in the cytosol. 2-Deoxy-D-ribose 1-phosphate 1,5-phosphomutase (EC 5.4.2.7), no gene assigned.
- ADP + deoxyribose-5-phosphate ⇌ ATP + Thyminose in the cytosol. Deoxyribokinase (EC 2.7.1.15), no gene assigned.
- ATP + Glycerate → ADP + 2-Phospho-D-glycerate in the cytosol. glycerate kinase (EC 2.7.1.31), no gene assigned.

Subsystem: Pentose phosphate pathway